Organism: Vreelandella songnenensis. Proteins placed by automatic annotation (unreviewed entries).

Member: dTDP-4-dehydrorhamnose 3,5-epimerase (EC 5.1.3.13). Genes: B0H98_101326 (A0A2T0V829)
  dTDP-4-dehydro-6-deoxy-alpha-D-glucose = dTDP-4-dehydro-beta-L-rhamnose [RHEA:16969]
Member: dTDP-4-dehydrorhamnose reductase (EC 1.1.1.133). Genes: B0H98_101328 (A0A2T0V8A4)
  dTDP-beta-L-rhamnose + NADP(+) = dTDP-4-dehydro-beta-L-rhamnose + NADPH + H(+) [RHEA:21796]

Pathway: dTDP-L-rhamnose biosynthesis (carbohydrate biosynthesis) in Vreelandella songnenensis.
